Pathway: Pinene, camphor and geraniol degradation - Skermanella mucosa
KEGG pathway smuc00907
Organism: Skermanella mucosa (Prokaryotes > Bacteria > Alphaproteobacteria > Skermanella)
Projected from a reference pathway through KEGG orthologs, so not all of it need apply to this organism.
Class: Metabolism > Metabolism of terpenoids and polyketides

[Reactions]
  3-Hydroxy-3-(4-methylpent-3-en-1-yl)glutaryl-CoA => 7-Methyl-3-oxo-6-octenoyl-CoA. 3-Hydroxy-3-(4-methylpent-3-en-1-yl)glutaryl-CoA <=> 7-Methyl-3-oxo-6-octenoyl-CoA + Acetate (R08090, EC 4.1.3.4). Catalysed by hydroxymethylglutaryl-CoA lyase: JL100_001245, JL100_019120, JL100_031905, JL100_031935.
  7-Methyl-3-oxo-6-octenoyl-CoA => 5-Methylhex-4-enoyl-CoA. 7-Methyl-3-oxo-6-octenoyl-CoA + CoA <=> 5-Methylhex-4-enoyl-CoA + Acetyl-CoA (R08091, EC 2.3.1.16). Catalysed by acetyl-CoA acyltransferase: JL100_003550.
  (2E)-5-Methylhexa-2,4-dienoyl-CoA => 3-Hydroxy-5-methylhex-4-enoyl-CoA. (2E)-5-Methylhexa-2,4-dienoyl-CoA + H2O <=> 3-Hydroxy-5-methylhex-4-enoyl-CoA (R08093, EC 4.2.1.17). Catalysed by enoyl-CoA hydratase: JL100_029870.
  5-Methyl-3-oxo-4-hexenoyl-CoA => 3-Methylcrotonyl-CoA. 5-Methyl-3-oxo-4-hexenoyl-CoA + CoA <=> 3-Methylcrotonyl-CoA + Acetyl-CoA (R08095, EC 2.3.1.16). Catalysed by acetyl-CoA acyltransferase: JL100_003550.
  cis-2-Methyl-5-isopropylhexa-2,5-dienoyl-CoA => 3-Hydroxy-2,6-dimethyl-5-methylene-heptanoyl-CoA. cis-2-Methyl-5-isopropylhexa-2,5-dienoyl-CoA + H2O <=> 3-Hydroxy-2,6-dimethyl-5-methylene-heptanoyl-CoA (R06411, EC 4.2.1.17). Catalysed by enoyl-CoA hydratase: JL100_029870.
  trans-2-Methyl-5-isopropylhexa-2,5-dienoyl-CoA => 3-Hydroxy-2,6-dimethyl-5-methylene-heptanoyl-CoA. trans-2-Methyl-5-isopropylhexa-2,5-dienoyl-CoA + H2O <=> 3-Hydroxy-2,6-dimethyl-5-methylene-heptanoyl-CoA (R06412, EC 4.2.1.17). Catalysed by enoyl-CoA hydratase: JL100_029870.
  Links (R)-(+)-Citronellal and Citronellate. (R)-(+)-Citronellal + NAD+ + H2O <=> Citronellate + NADH + H+ (R08087, EC 1.2.1.-). Catalysed by citronellol/citronellal dehydrogenase: JL100_000070.
  Links (S)-(-)-Citronellal and Citronellate. (S)-(-)-Citronellal + NAD+ + H2O <=> Citronellate + NADH + H+ (R08096, EC 1.2.1.-). Catalysed by citronellol/citronellal dehydrogenase: JL100_000070.
  Links beta-Citronellol and (R)-(+)-Citronellal. beta-Citronellol + NAD+ <=> (R)-(+)-Citronellal + NADH + H+ (R10125, EC 1.1.1.-). Catalysed by citronellol/citronellal dehydrogenase: JL100_000070.
  Links (-)-Citronellol and (S)-(-)-Citronellal. (-)-Citronellol + NAD+ <=> (S)-(-)-Citronellal + NADH + H+ (R10126, EC 1.1.1.-). Catalysed by citronellol/citronellal dehydrogenase: JL100_000070.
